Organism: Chenopodium quinoa
Source: MapMan bin assignment (PLAZA 5.0)

Genes assigned to this bin (2):
- AUR62015018
- AUR62029095

MapMan bin: RNA biosynthesis > transcriptional regulation > transcription factor (SAP)
Identifier: 15.5.46
Parent bin: RNA biosynthesis > transcriptional regulation
